Cell cycle organisation > cell cycle control > cyclin-dependent regulation > cyclin-dependent protein kinase complex > catalytic component CDKF
Setaria viridis, MapMan bin assignment (PLAZA 5.0)

Identifier: 13.1.1.2.6
Parent bin: Cell cycle organisation > cell cycle control > cyclin-dependent regulation > cyclin-dependent protein kinase complex

Genes assigned to this bin (1):
- LOC117853934 (cyclin-dependent kinase F-1)
